Pentose phosphate pathway - Hymenobacter cellulosilyticus
KEGG pathway hcu00030
Organism: Hymenobacter cellulosilyticus (Prokaryotes > Bacteria > Bacteroidota > Hymenobacter)
Genes are placed on KEGG's reference pathway by orthology. The organism may not use every step.
Class: Metabolism > Carbohydrate metabolism

The pentose phosphate pathway is a process of glucose turnover that produces NADPH as reducing equivalents and pentoses as essential parts of nucleotides. There are two different phases in the pathway. One is irreversible oxidative phase in which glucose-6P is converted to ribulose-5P by oxidative decarboxylation, and NADPH is generated. The other is reversible non-oxidative phase in which phosphorylated sugars are interconverted to generate xylulose-5P, ribulose-5P, and ribose-5P. Phosphoribosyl pyrophosphate (PRPP) formed from ribose-5P is an activated compound used in the biosynthesis of histidine and purine/pyrimidine nucleotides. This pathway map also shows the Entner-Doudoroff pathway where 6-P-gluconate is dehydrated and then cleaved into pyruvate and glyceraldehyde-3P.

## Pentose phosphate pathway (Pentose phosphate cycle) (module M00004, partly present)
Step 1: beta-D-Glucose 6-phosphate => D-Glucono-1,5-lactone 6-phosphate. Reaction R02736 or R10907. No gene is listed for this step.
Step 2: D-Glucono-1,5-lactone 6-phosphate => 6-Phospho-D-gluconate. D-Glucono-1,5-lactone 6-phosphate + H2O <=> 6-Phospho-D-gluconate (R02035, EC 3.1.1.31). Catalysed by 6-phosphogluconolactonase: pgl (MUN79_22030).
Step 3: 6-Phospho-D-gluconate => D-Ribulose 5-phosphate. Reaction R01528 or R10221. No gene is listed for this step.
Step 4: D-Ribulose 5-phosphate <=> D-Xylulose 5-phosphate. Reaction R01529. No gene is listed for this step.
Step 5: From the product of step 3: D-Ribulose 5-phosphate <=> D-Ribose 5-phosphate. D-Ribose 5-phosphate <=> D-Ribulose 5-phosphate (R01056, EC 5.3.1.6). Catalysed by ribose 5-phosphate isomerase A: rpiA (MUN79_22035); ribose 5-phosphate isomerase B: rpiB (MUN79_05020).
Step 6: D-Ribose 5-phosphate + D-Xylulose 5-phosphate <=> Sedoheptulose 7-phosphate + D-Glyceraldehyde 3-phosphate. Sedoheptulose 7-phosphate + D-Glyceraldehyde 3-phosphate <=> D-Ribose 5-phosphate + D-Xylulose 5-phosphate (R01641, EC 2.2.1.1). Catalysed by transketolase: MUN79_22540, MUN79_22555.
Step 7: Sedoheptulose 7-phosphate + D-Glyceraldehyde 3-phosphate <=> D-Erythrose 4-phosphate + D-Fructose 6-phosphate (R08575, EC 2.2.1.2). Catalysed by transaldolase: fsa (MUN79_16535); transaldolase / glucose-6-phosphate isomerase: MUN79_09815.
Step 8: D-Erythrose 4-phosphate + D-Xylulose 5-phosphate <=> D-Fructose 6-phosphate + D-Glyceraldehyde 3-phosphate. D-Fructose 6-phosphate + D-Glyceraldehyde 3-phosphate <=> D-Erythrose 4-phosphate + D-Xylulose 5-phosphate (R01067, EC 2.2.1.1). Catalysed by transketolase: MUN79_22540, MUN79_22555.
Step 9: D-Fructose 6-phosphate <=> alpha-D-Glucose 6-phosphate. alpha-D-Glucose 6-phosphate <=> D-Fructose 6-phosphate (R13199, EC 5.3.1.9). Catalysed by transaldolase / glucose-6-phosphate isomerase: MUN79_09815.
Step 10: alpha-D-Glucose 6-phosphate <=> beta-D-Glucose 6-phosphate (R02739, EC 5.3.1.9). Catalysed by transaldolase / glucose-6-phosphate isomerase: MUN79_09815.

## Further reactions
D-Fructose 1,6-bisphosphate <=> D-Glyceraldehyde 3-phosphate. D-Fructose 1,6-bisphosphate <=> Glycerone phosphate + D-Glyceraldehyde 3-phosphate (R01068, EC 4.1.2.13). Catalysed by fructose-bisphosphate aldolase, class II: fbaA (MUN79_27480).
2-Dehydro-3-deoxy-6-phospho-D-gluconate <=> D-Glyceraldehyde 3-phosphate + Pyruvate (R05605, EC 4.1.2.14). Catalysed by 2-dehydro-3-deoxyphosphogluconate aldolase / (4S)-4-hydroxy-2-oxoglutarate aldolase: MUN79_14565, MUN79_21905, MUN79_22055.
2-Dehydro-3-deoxy-D-gluconate => 2-Dehydro-3-deoxy-6-phospho-D-gluconate. ATP + 2-Dehydro-3-deoxy-D-gluconate <=> ADP + 2-Dehydro-3-deoxy-6-phospho-D-gluconate (R01541, EC 2.7.1.45). Catalysed by 2-dehydro-3-deoxygluconokinase: MUN79_21910.
D-Fructose 1,6-bisphosphate => D-Fructose 6-phosphate. D-Fructose 1,6-bisphosphate + H2O <=> D-Fructose 6-phosphate + Orthophosphate (R00762, EC 3.1.3.11). Catalysed by fructose-1,6-bisphosphatase I: fbp (MUN79_18060).
alpha-D-Glucose 6-phosphate <=> beta-D-Fructose 6-phosphate (R02740, EC 5.3.1.9). Catalysed by transaldolase / glucose-6-phosphate isomerase: MUN79_09815.
D-Gluconic acid => 6-Phospho-D-gluconate. ATP + D-Gluconic acid <=> ADP + 6-Phospho-D-gluconate (R01737, EC 2.7.1.12). Catalysed by gluconokinase: MUN79_08910.
D-Glucono-1,5-lactone => D-Gluconic acid. D-Glucono-1,5-lactone + H2O <=> D-Gluconic acid (R01519, EC 3.1.1.17). Catalysed by gluconolactonase: MUN79_06450.
beta-D-Glucose <=> D-Glucono-1,5-lactone. beta-D-Glucose + NAD+ <=> D-Glucono-1,5-lactone + NADH + H+ (R01520, EC 1.1.1.47). Catalysed by glucose 1-dehydrogenase: MUN79_23975.
beta-D-Glucose <=> D-Glucono-1,5-lactone. beta-D-Glucose + NADP+ <=> D-Glucono-1,5-lactone + NADPH + H+ (R01521, EC 1.1.1.47). Catalysed by glucose 1-dehydrogenase: MUN79_23975.
2-Deoxy-D-ribose 5-phosphate <=> D-Glyceraldehyde 3-phosphate. 2-Deoxy-D-ribose 5-phosphate <=> D-Glyceraldehyde 3-phosphate + Acetaldehyde (R01066, EC 4.1.2.4). Catalysed by deoxyribose-phosphate aldolase: deoC (MUN79_00060).
D-Glucose => D-Glucono-1,5-lactone. D-Glucose + Ubiquinone <=> D-Glucono-1,5-lactone + Ubiquinol (R06620, EC 1.1.5.2). Catalysed by quinoprotein glucose dehydrogenase: MUN79_24955.
